Sesquiterpenoid and triterpenoid biosynthesis - Sordaria macrospora
KEGG pathway smp00909
Organism: Sordaria macrospora (Eukaryotes > Fungi > Ascomycetes > Sordariomycetes)
Derived from the reference map by orthology, which does not show that the pathway is active here.
Class: Metabolism > Metabolism of terpenoids and polyketides

Reactions:
trans,trans-Farnesyl diphosphate => Presqualene diphosphate. 2 trans,trans-Farnesyl diphosphate <=> Diphosphate + Presqualene diphosphate (R00702, EC 2.5.1.21). Catalysed by farnesyl-diphosphate farnesyltransferase: SMAC_07413.
Presqualene diphosphate => Squalene. Presqualene diphosphate + NADPH + H+ <=> Diphosphate + Squalene + NADP+ (R02872, EC 2.5.1.21). Catalysed by farnesyl-diphosphate farnesyltransferase: SMAC_07413.
Squalene => (S)-2,3-Epoxysqualene. Squalene + Oxygen + [Reduced NADPH---hemoprotein reductase] <=> (S)-2,3-Epoxysqualene + [Oxidized NADPH---hemoprotein reductase] + H2O (R02874, EC 1.14.14.17). Catalysed by squalene monooxygenase: SMAC_00934.
